Traes_2BL_9CD6E043A targets (part 5 of 14)
Triticum aestivum, PlantRegMap

Genes with the motif in their promoter, continued:
Traes_4AL_2F6A1ED61, Traes_4BS_AED040B00, Traes_4AL_CF0AB0643, Traes_4DL_B43F12212, Traes_4AS_C0293567D, Traes_5BL_29C4DCF03, Traes_7DL_B967AF451, Traes_5DS_9A3B2CD4E, Traes_7AL_3ED7A9663, Traes_5AS_A25DFFFE4, Traes_7DL_75339D8B2, TRAES3BF045500010CFD_g, Traes_7BS_CDBA91DCE, Traes_2BL_465007C3F, Traes_4AL_A2A695E20, TRAES3BF019300200CFD_g, Traes_4DL_62077A769, EPlTAEG00000007811, Traes_6AS_FE95E87E9, Traes_7DL_9A62482FA, Traes_2BL_B251404EE, Traes_2BL_95C9BB90D, TRAES3BF033800030CFD_g, Traes_2DL_92AC6AFF4, Traes_5BL_6565F0764,
Traes_5BL_808FF9377, TRAES3BF064800060CFD_g, Traes_1DL_393D4454B, Traes_3DL_617A13231, Traes_4AS_C7CBD4A47, Traes_6AL_5C48AC7D7, Traes_5DS_54CB02A79, Traes_1DS_4AE1AE9C8, Traes_6BL_7D78C7CEC, Traes_2AL_0D94C5A8D, TRAES3BF058300010CFD_g, TRAES3BF091200010CFD_TG, Traes_7DL_92A9F99F6, Traes_6AS_2B85F4104, Traes_2BS_40D0AFF78, TRAES3BF093200030CFD_g, Traes_1BL_CAB6FC379, Traes_2DS_91477C666, Traes_2DL_EE47AFA8C, Traes_2AL_53D04A987, Traes_4DS_15C892546, Traes_1BL_05235EFC0, Traes_5BL_11818F3471, Traes_2DL_19E828E7E, TRAES3BF027200020CFD_g,
Traes_2AS_F30070610, Traes_4BL_4C0E73D48, Traes_6AS_E57CB0DB9, Traes_4AL_3D689F240, TRAES3BF067800030CFD_g, Traes_4DL_DBCE1D017, Traes_7DS_7BC07005E, Traes_7DS_4300927A0, Traes_4AL_676AE86AF, Traes_1DL_CD4ED4495, TRAES3BF151900050CFD_g, TRAES3BF063900020CFD_g, Traes_7DL_46A4DB1C5, Traes_5BS_45E19A65C, TRAES3BF079900030CFD_g, Traes_5BL_DE1B9668E, TRAES3BF040600090CFD_g, Traes_7DS_C8A445B39, Traes_6DL_67E759393, Traes_2AS_6633B7805, Traes_5DL_7DAB6AA20, Traes_7AS_66F725BE8, Traes_5AS_E44C1587C, Traes_1BS_6C40DD844, Traes_5DL_B3CD02D96,
Traes_2AL_6DC689FA5, Traes_4AL_1889A2B3E, Traes_6DS_43372C0A6, Traes_4DS_AF119AA17, TRAES3BF060200140CFD_g, Traes_4BS_43BFC7653, Traes_5BL_24002FBA5, Traes_2BS_44D3D69D5, Traes_6AL_6007C29A2, TRAES3BF094600020CFD_g, Traes_1AS_81D1EF87F, Traes_2BL_5252814AB, Traes_4AL_00DB56D41, Traes_7DL_DB4B8B5CD, Traes_1AL_3B3B8D793, Traes_7AS_F307776D7, TRAES3BF045500200CFD_g, Traes_1BL_59141668C, Traes_6AL_482A3CB90, Traes_5BL_F2A064B85, Traes_4AL_05C856ADD, Traes_6AS_E5606A01C, Traes_5BL_AD0B83DAC, Traes_5BL_80841D5CB, Traes_1AL_95E812A04,
Traes_6DS_F0694CB9C, Traes_5AL_03B1198FE, TRAES3BF168400110CFD_g, Traes_1BL_397FD5269, Traes_5DS_D6E1CC6F8, Traes_4DS_AE1B1438E1, Traes_2AL_322164EB3, Traes_5BL_E306D3A27, Traes_2AS_AC5CB934C, Traes_6AS_22DD82F24, Traes_6AS_25F3EA61F, Traes_5BL_DD4C9F446, TRAES3BF043500040CFD_g, Traes_5BS_9B355628D, Traes_1AL_79782481A, Traes_2AL_45CEAFCF2, Traes_2DL_B5C2B9AA4, TRAES3BF094400010CFD_g, EPlTAEG00000004897, Traes_1DL_1853081BE, TRAES3BF030500050CFD_g, TRAES3BF061600150CFD_g, Traes_2BL_046FEFBA8, Traes_2AL_C4C92DC75, Traes_6AS_BE4F761EB1,
Traes_6BL_6AC5AB750, Traes_5BL_EA2116704, Traes_4DL_A30AD372F, Traes_5BL_4E837C0A6, TRAES3BF099800060CFD_NCG, Traes_2AL_3B3D7FA66, Traes_2DL_F054FBB1A, Traes_6DL_B01E3A7AA, Traes_2DS_00E5C6128, EPlTAEG00000004935, Traes_5BL_29EA774C1, Traes_2BL_8E3548827, Traes_7DS_4E1995C11, Traes_2AS_F47C86B84, TRAES3BF035900210CFD_g, Traes_2BS_E67905E6E, Traes_4BL_84545B3BC, Traes_3AL_56CA22A91, Traes_2AS_AB8F65F31, TRAES3BF144700010CFD_g, TRAES3BF151900060CFD_g, Traes_6DL_22478164A, Traes_1DL_C636C2777, TRAES3BF029400070CFD_g, TRAES3BF272400050CFD_g,
Traes_1BS_8B0BE0C6D, Traes_4BS_FE5D74CBD, Traes_2BS_A66617DCC, Traes_1BL_C8C00AB71, Traes_2AL_BF9D0132E, TRAES3BF109900050CFD_g, Traes_1AL_D933CF49C, Traes_6AS_80C96A4E51, Traes_2DS_DE2E9E2D5, Traes_5BL_EDB3E6AD6, Traes_2DS_D0B6D2DC2, Traes_5BL_75D0242A1, Traes_2BL_D196B70D8, Traes_1BS_93AC3CEE1, Traes_7BS_79EDF3A711, Traes_6DS_BFC4E8660, Traes_1BS_CEB5DA163, Traes_2BL_D6999CBD9, Traes_4AL_B6D3C0C78, Traes_6AL_1F82AA714, Traes_1BL_9CB309216, Traes_5AL_25728F60F, EPlTAEG00000008880, TRAES3BF094400150CFD_g, Traes_5BL_D863D0729,
Traes_6DL_BD842B321, Traes_1AL_206AE5B76, Traes_5BL_C83F945F6, EPlTAEG00000005257, Traes_1DL_F0F3E1096, TRAES3BF042800090CFD_g, Traes_2AL_55A281C0F, TRAES3BF016800040CFD_g, Traes_4AS_6EDD5ACF7, Traes_6BL_CB0A10DC9, Traes_2AL_D4901FE23, Traes_7DS_48D361B88, TRAES3BF029700010CFD_g, TRAES3BF278900010CFD_g, TRAES3BF052700200CFD_g, Traes_6BL_B6061C867, Traes_5DL_22001731A, Traes_4DL_CE5AAA3C0, Traes_4BL_2A47728EB, TRAES3BF117700020CFD_g, Traes_1AS_2CF9EA77C, Traes_5AL_70C442FE1, Traes_4AS_77298075B, Traes_2BL_FE12999C6, Traes_5AL_28427865E,
Traes_5BS_3D622CF05, Traes_4AS_F0F7FAD24, Traes_5BL_8CB7AC704, Traes_4BS_1D0369514, Traes_6AS_297668589, Traes_5BL_7771BF1EA, TRAES3BF101400050CFD_g, Traes_2BL_739A3AD20, Traes_4BS_928979F20, Traes_2AL_D66EA2EB5, Traes_2BL_6DC44161B, Traes_1DS_5C7C282F6, TRAES3BF104400020CFD_g, Traes_5BL_2C76CFC24, Traes_4BL_03EF0DD06, TRAES3BF020300090CFD_g, Traes_5BL_B55F708EC, Traes_4AL_1742DD439, Traes_3AS_F0C8D9FAC, TRAES3BF065100010CFD_g, TRAES3BF090100100CFD_g, Traes_6AL_D0DAF923E, Traes_1AS_D0003358A, Traes_1BL_94B9D3296, Traes_5AS_82C8F8E04,
Traes_6AL_9C36CBEFA, Traes_7AS_0C70395CB, Traes_3AS_4C9442B30, Traes_2BS_80CE1BDCE, Traes_2AL_5C892C221, Traes_6DL_9F263A3BF, Traes_1DS_77F249E0F, Traes_7DL_83CA11157, Traes_2DL_3C9A3DD05, Traes_2DL_4EDF47778, Traes_5BL_47880ADDA, Traes_4DS_B1A4FC5AD, Traes_2DL_9C91AE665, TRAES3BF066700080CFD_g, Traes_3B_9CC748276, Traes_1AL_57AE37835, Traes_5BS_3A20A1D8B, Traes_7AS_0A3433820, Traes_5DS_8EDE92A3C, Traes_2DS_7BDBA04EF, TRAES3BF077300080CFD_g, Traes_2BL_8E669EFE8, Traes_4DL_57CA8584E, TRAES3BF098500010CFD_g, Traes_7AL_3C614133C,
Traes_1DS_9927F6B6E, Traes_5DL_834E4B05E, TRAES3BF090300120CFD_g, Traes_2AL_9BA1F015F, Traes_5BS_EB9178D55, Traes_1BL_02E3C19EE, Traes_2BL_6A810AF4E, Traes_5AL_145D5296D, Traes_6DL_D8FAF314B, Traes_7DL_8CF7CD3B2, Traes_1AS_2889F3614, Traes_4DL_000F5B03C, Traes_1AS_3610062CB, Traes_4BL_AB3EBF1FD, Traes_1AL_19AF54D53, TRAES3BF136100020CFD_g, Traes_1AL_41E0B05F0, Traes_6AL_DAE7F7228, TRAES3BF132100010CFD_g, Traes_4AS_D14F0A48B, Traes_2DL_605278B87, Traes_6AL_50610E842, Traes_2AS_B834BD325, Traes_1DS_840568B68, Traes_4BS_25A1B3A9A,
Traes_2DL_07CF4C6E0, Traes_2BL_5AE0316A8, Traes_7DS_B8D850309, Traes_6DS_2DCB2162F, Traes_5DL_4902CC137, Traes_1AS_44004B205, Traes_2AL_2E0E5D433, Traes_5AL_6229FA837, TRAES3BF060400200CFD_g, Traes_4AL_F642A1DD5, Traes_5AL_D0700941D, Traes_4BS_CBBA8D8D1, TRAES3BF039300220CFD_g, Traes_2DL_B4B918C3D, Traes_5BL_B00DC12C0, Traes_2BS_0088549EE, Traes_1AL_F29F208DC, Traes_4BS_EBA462C3F, Traes_4DS_970A7CA39, Traes_2AL_6FF2654B3, Traes_2BS_0B2869248, Traes_1BS_83E5142F7, Traes_5BS_6D8F1DDEC, Traes_2BS_B2A83446F, Traes_2BS_879C9F664,
Traes_4AS_0852A882E, Traes_3AS_8F6DD6059, Traes_7AL_1C1A767D4, Traes_5BL_332E14540, Traes_6BL_4672C88CF, TRAES3BF011100110CFD_g, EPlTAEG00000005027, Traes_3DL_693AFCA26, TRAES3BF064700040CFD_g, Traes_5BL_317E752B9, Traes_5BL_5361C483D, TRAES3BF022100030CFD_g, Traes_6AS_D9CFC4A66, Traes_4AS_E60095431, Traes_6DL_7F433D792, Traes_5BL_CB576F25B, Traes_5BL_59BE4EDC4, Traes_3DL_AB5137852, Traes_1AS_B6497B06B, TRAES3BF068700060CFD_g, EPlTAEG00000007413, Traes_1AL_45D4FF995, Traes_6AL_25E0D628A, Traes_4BL_94E9EF2D2, Traes_2DL_5D3E73A0C1,
Traes_5AS_7136914F8, Traes_6DL_010CF6D08, TRAES3BF160500020CFD_g, Traes_7DS_B57694259, Traes_2DL_551E46807, Traes_1AS_5DE9A16CD, Traes_4AS_DEFEE6768, TRAES3BF001200020CFD_g, Traes_3AL_2E65924F4, Traes_1AL_101B391E1, Traes_2AL_C2A7FB326, Traes_5BS_89A86349E, Traes_5BL_6D79EDFAA, Traes_4DL_991239177, Traes_2BL_DC592ECEE, Traes_4AL_44C4C0B50, Traes_6BL_81E60BF7D, TRAES3BF077200020CFD_g, Traes_1AL_F3865D992, Traes_7DL_FF06D8C71, TRAES3BF013700050CFD_g, Traes_7DL_76F751CEF, Traes_5BL_035CD6AEC, Traes_6DS_1CC9DD1EC, Traes_1AL_0AA9AB665,
TRAES3BF030400020CFD_g, Traes_7DL_E72E480E5, Traes_2AL_53F78F455, TRAES3BF021800150CFD_g, Traes_5BL_7A1EB32C9, Traes_4DL_5760FBC19, Traes_7AL_88E62840F, TRAES3BF006600030CFD_g, Traes_4AS_B51EE7047, Traes_1AL_188865E54, Traes_5BL_FAB985C54, TRAES3BF084700050CFD_g, Traes_1DL_90D078159, Traes_7AS_A7B19B38F, Traes_4AS_A31F05466, Traes_5BS_03BBAB2C2, Traes_4BL_F8C1990BA, Traes_5DL_EBA5A73EC, Traes_5BL_C6AA038E4, Traes_6DS_F70B321FD, Traes_2DS_4A8240E31, Traes_2DS_31FE2B248, Traes_2AS_838F9275B, TRAES3BF042200050CFD_g, Traes_7BL_DA7413B04,
Traes_4BS_40CA4BEE7, Traes_4BS_B80C7A1FE, Traes_2AS_2F1EF8666, Traes_1BS_087409F17, Traes_4DL_EB6D912CB, TRAES3BF025800060CFD_g, Traes_2BL_D372942D1, Traes_4BS_FE945D2FC, Traes_2BS_6D379DF0C, Traes_2AS_172B21BF7, Traes_4AS_0A6EA57C3, Traes_2AL_6A0320615, Traes_2BS_747885F4C, Traes_3AS_8C46E1C58, EPlTAEG00000007416, Traes_6DS_521329326, TRAES3BF114800020CFD_g, Traes_2AL_A82EF2C5C, Traes_2DL_3194C3E3B, Traes_4DL_E1E6C7A2E, Traes_4AS_D93610E94, Traes_3AL_8A49312AB, Traes_7DL_2BE8008C3, Traes_5BL_FCAEAA434, Traes_2DL_6665FCBB8,
Traes_7DL_9241A3F86, TRAES3BF058200040CFD_g, TRAES3BF023000020CFD_g, Traes_1AL_F128B50C0, Traes_5BL_B0F680C06, Traes_6DL_2741ED59B, Traes_5AS_D9A4C1AB0, Traes_3AL_C66032BD9, Traes_2DS_6C34B489A, Traes_6BL_5754C9B55, Traes_7BS_E5AAE9BD3, TRAES3BF084600040CFD_g, Traes_5DL_DD4AFFDDC, Traes_4DL_B570167F5, Traes_7DL_0D3CC900F, Traes_4AL_7EF656C52, TRAES3BF020100080CFD_g, Traes_4BL_5772B51B8, Traes_4DS_71B447B86, Traes_4BS_F574D01D6, Traes_5DL_B5689CC0A, Traes_4AL_858CE90C8, Traes_2DL_EB64B7305, TRAES3BF059200010CFD_TG, Traes_5AL_F067E067A,
Traes_6AS_E400C68F4, Traes_2DL_75657E437, Traes_3DL_AC4D757B5, Traes_4AL_44A0F4086, EPlTAEG00000001905, Traes_7BL_600D943C9, Traes_4DL_7ADA5B930, Traes_5DL_673EC3F07, Traes_4DS_B12D2AB68, Traes_2AL_F26FE4987, Traes_5BL_8054CBDB6, Traes_4AS_4AF02549E, TRAES3BF029300010CFD_g, Traes_7DS_C413116F7, TRAES3BF045500330CFD_g, Traes_7AL_570C9BD7F, Traes_4DS_D6FC577AE, Traes_5BL_0BFAE33B9, Traes_6AS_EE8BA0A57, Traes_1BL_820605728, Traes_4BL_59A5C63B0, Traes_7AL_3368D0B07, Traes_5AS_A481E9355, Traes_1AS_CE32D6209, Traes_1BS_14EE0FF24,
Traes_7AS_6E4C4FD49, Traes_7DS_D01D2D541, Traes_6AS_5368392C71, Traes_2AS_DEFD5468C, TRAES3BF266400040CFD_g, Traes_1BL_F85EBA07F, Traes_5BL_EE6DFB02B, Traes_1AL_55E4D53AF, Traes_6AL_7A4266BA8, TRAES3BF136600030CFD_g, Traes_7DL_7475BCD31, Traes_2AL_9F541ABD5, Traes_5DL_D1308CFAD, Traes_1AL_8A5C5F2EA, Traes_4AS_E7F252662, TRAES3BF072600040CFD_g, TRAES3BF017000030CFD_g, Traes_2BS_EAB2C09D0, TRAES3BF058100080CFD_g, Traes_2BL_D26B1E5DD, Traes_2AS_328995929, Traes_1AS_A1DE8B007, EPlTAEG00000006906, Traes_4AL_525B8BAA8, Traes_4DS_D30BB1F12,
Traes_2DL_E616642B6, Traes_6AL_35F058D61, TRAES3BF140800020CFD_g, Traes_4BS_4248F8A2B, Traes_5DL_F9F79D56D, TRAES3BF046400030CFD_g, TRAES3BF093500020CFD_g, Traes_2DL_9963476E7, Traes_4DS_B2EA0ED89, Traes_7AS_4E875D8B8, Traes_7DL_EE8CB71B9, Traes_4BS_94CA610E9, TRAES3BF279500020CFD_g, EPlTAEG00000001142, Traes_5DL_6F6CAB092, Traes_7AS_1D1183D6F, TRAES3BF110300140CFD_g, Traes_1AS_480C99F78, Traes_4BS_B1EA37669, TRAES3BF021900030CFD_g, Traes_7AS_E0CFEBBBE, Traes_5BL_58102DFDC, Traes_6DL_1FD00AF99, Traes_1BL_DE2CF9613, Traes_5DL_586F8637A,
Traes_1AL_BF82E1ECF, Traes_1DL_58267DB18, Traes_5DL_8D04037AC, Traes_6BS_837B607E0, Traes_2BL_FA3B8F0E5, Traes_5DL_787E264C9, Traes_4AS_3EF63342E, Traes_1BL_739EC4E87, Traes_4AL_302B94E40, Traes_1BL_B1CA8951B, Traes_2BL_D1C92ABC6, Traes_2DL_A62853748, Traes_2BS_02A1D8B64, Traes_1BL_DBC65131C, Traes_2AL_8DD8BB7C1, Traes_4BS_ED0E0E8CC, Traes_2AS_3C22C11BA, Traes_2AL_EE1350B36, Traes_5BL_8E054674B, Traes_4DL_96D532239, Traes_6AS_A34A8593D, Traes_6AS_845A2FBF3, TRAES3BF064800050CFD_g, Traes_5BL_32E055427, Traes_6DL_3FC2CA591,
Traes_1BS_F781950DB, Traes_5BL_591C2EA40, Traes_4BS_16D02FC1F, Traes_4AS_6C6B346BA, Traes_5BL_F28DF2986, Traes_2BL_1EE2E375F, Traes_4AS_D31E69DB4, Traes_4DS_75ADC8B4C, Traes_2BL_D740F091E1, Traes_6AL_8D8EA925B, Traes_5BL_68FCD3492, Traes_5BS_439DB52FE, TRAES3BF116200020CFD_g, Traes_6AS_B9DF5ACD8, Traes_2DL_EB64B73051, Traes_6AS_A07F8480F, Traes_4DL_AE09D3F97, Traes_4DL_F439EDA6D, Traes_6BS_0121C6094, Traes_5BS_736E9D9B4, Traes_6BL_A8EEE4C03, Traes_6AL_7622784CE, Traes_1DL_127574DFF, Traes_4BS_9765C2234, Traes_6DS_B2CD2A3BA,
Traes_2BL_A0BFA19F9, Traes_4BS_207791115, Traes_5BL_3900B9128, Traes_5BS_2DCF599D7, Traes_6AL_CD93AD097, EPlTAEG00000007407, Traes_4DL_78F59773D, Traes_6DL_3374D6905, Traes_6AL_9AABD35D5, Traes_2AL_39F789674, Traes_4AL_2F49C6637, Traes_2AL_E2EB5EF03, Traes_5DL_B6AFD809F, Traes_2BL_3022D02371, TRAES3BF045600040CFD_g, Traes_2AS_4946107DB, Traes_5DL_D80613477, Traes_4DL_2D40CA233, Traes_1AL_2731160E4, Traes_4BS_66EEBF8E9, Traes_4AL_58194AF33, Traes_5BL_F7FF5F98C, Traes_4BS_D62B1A3EA, Traes_1BL_D73DA0D19, TRAES3BF015500020CFD_g,
Traes_2DS_709563C22, Traes_2AL_B2702445B, Traes_2AL_AB5107A3A, Traes_1DS_9D0A687D5, Traes_4AL_59796E3A4, Traes_7DS_ED1E21A11, TRAES3BF089400060CFD_g, Traes_2AS_48DA475B0, Traes_2BS_F44F5478A, Traes_4DS_272A831EF, Traes_5DL_78767F75C, Traes_5DS_9C1203CB0, Traes_1AL_A8C52986E, Traes_2AS_AFE52A9F8, Traes_2BL_C7F69725E, Traes_4DS_956E7A26B, Traes_2AL_DFE4C65F6, Traes_2BL_AE31EE817, Traes_5BL_C25DDBC29, TRAES3BF086800100CFD_g, Traes_2BL_F44373B20, Traes_4BL_2ACE03C35, Traes_2BL_FDE5A101F, Traes_2DS_B81752301, Traes_6AL_8DA9E7306,
Traes_4AS_37774211F, Traes_2DS_AFE5727A7, TRAES3BF058900120CFD_g, Traes_5DS_F8172A424, TRAES3BF003800010CFD_g, Traes_6DS_D37F9D4C7, Traes_1DS_4DEA9079A, TRAES3BF054800020CFD_g, Traes_4AL_486C64394, Traes_1BS_E0A52650C, Traes_4BL_F51BD6B41, Traes_5AS_FD1863030, Traes_7DS_5CE578DEF, Traes_7DS_53B6A18A3, Traes_2AS_1D9A06E0F, Traes_2DL_A896F63CE, Traes_5BL_4AC6A86C7, Traes_7BS_9A52F6FA3, TRAES3BF073700190CFD_g, Traes_4DL_AC4C6DC4F, Traes_4DL_15C81179A, Traes_5AL_8DE045D4B, Traes_5BL_6E7A255A7, Traes_6BL_8EC8592AF, Traes_2DS_9826E6A9D,
TRAES3BF279600010CFD_g, TRAES3BF057900040CFD_g, Traes_2AS_71B3134F6, Traes_7DL_EB22D3FCE, EPlTAEG00000004303, Traes_7AS_C7B0B52DC, Traes_1AL_ABE93C8E7, Traes_7AS_515610AE1, Traes_5DL_022C1DE0A, TRAES3BF178200040CFD_g, Traes_6AL_3A8E5DF49, Traes_2BL_AC715C380, Traes_4DS_49F4AF67B, Traes_4DS_CB5AE2007, Traes_4DL_F394FF94A, Traes_6DL_3AE745E40, Traes_6AS_55FF14F5A, Traes_2DL_A951E213C, Traes_6BL_27A11A6C1, Traes_2DS_01D518748, Traes_2DS_86FDBD81F, Traes_2DS_E787AA7EF, Traes_4AL_8BCE46958, Traes_6DL_9FAE3F08F, Traes_4DS_D2FB2C31D,
Traes_6AL_033D6C680, Traes_5BS_BAE25DEBC, Traes_5DL_2D658B603, EPlTAEG00000004269, Traes_5DL_E80D1CECC, Traes_7BL_446890760, Traes_2BL_9560982FA, Traes_5DL_0E023B88F, Traes_2BL_A97E90720, Traes_4AL_16908E0CA, Traes_3B_6814689F5, Traes_1DS_3D2F70A22, Traes_1BL_6C6AE4272, Traes_5BL_D73B30487, EPlTAEG00000002578, Traes_5DL_E4874FCBE, TRAES3BF069600230CFD_g, Traes_5DL_130601979, Traes_3AL_0F5702460, Traes_2BS_BD56E0E91, Traes_5BL_229342199, Traes_5BL_152502DB5, Traes_3B_E1C0740D6, Traes_7DL_AF3F7B5B2, Traes_7DS_26018E74F,
TRAES3BF082800020CFD_g, Traes_4AL_731FE028A, Traes_6DS_EB9F7BB23, Traes_4BL_C4A35201C, Traes_2AL_606274E98, Traes_2BL_21E338A87, Traes_2BS_F0B2CD12C, TRAES3BF135600010CFD_g, Traes_4AS_5E6DCF0BB, Traes_2DL_5E0E44CA3, Traes_1AL_790B6206A, Traes_6AS_083DAD616, Traes_5BL_29CC4827A, Traes_2DL_6CADDE972, Traes_6DL_513D2129F, TRAES3BF054200020CFD_g, Traes_5DL_216104BEF, Traes_6AL_E0739EEDE, Traes_4AS_6B9C879AF, Traes_1BL_73C42C272, Traes_6AL_CFC7B61F3, EPlTAEG00000008945, Traes_2DS_3CCD9391C, Traes_3AS_49EDCD5BE, Traes_2DL_397ECC8E4,
Traes_2BL_A424DBD73, Traes_2AL_85E1150941, Traes_2BL_E4D41A32B, Traes_2AL_0C1892F8A, Traes_6BS_5EBD18D8B, Traes_5DS_530E18FEF, Traes_4AL_16C72AA06, Traes_7DS_119EE29B7, Traes_6BS_080DBDAF0, Traes_6AS_5896DC565, Traes_1BL_C6ACA137C, Traes_6DL_244C908B5, Traes_2DL_75B773267, Traes_2BL_357EBFAF9, Traes_1BL_A302ED3E7, Traes_2BS_F64C6641B, Traes_5DL_CF299BAA0, Traes_2AL_331BEE365, TRAES3BF061600090CFD_g, Traes_1BL_0F7DAD411, Traes_5AS_C3633DDD6, TRAES3BF177200050CFD_g, Traes_7DL_D94090E49, Traes_2BL_445635C65, Traes_2DS_6DB0369D0,
Traes_6DL_20A343A96, TRAES3BF025100030CFD_g, Traes_2AL_B485B20D5, Traes_2DS_AD9E4B4DA, Traes_2BL_08C80B015, Traes_4BL_292381F0E, Traes_5DS_3FC58EDF4, Traes_4AL_11BB67057, Traes_7AS_8C28E8DA1, TRAES3BF045500290CFD_g, EPlTAEG00000008367, Traes_1BS_7F7F9918B, Traes_2DL_D8A8AB6D9, TRAES3BF099800060CFD_g, Traes_1DS_7F4FDE604, Traes_1AS_6328FD27D, Traes_1DS_E3EA37F41, Traes_5DL_ACDE7FA74, Traes_5BS_DFC509D13, Traes_2BS_169BEF991, Traes_4AL_9345F41571, Traes_4AL_D591676E2, Traes_5BL_40E3F65E6, Traes_5DL_42A308E5B, Traes_5DS_40E5E894D,
Traes_5DL_C55DE0301, TRAES3BF044100050CFD_TG, Traes_6BL_B3516091E, Traes_2BL_788421D47, Traes_4DL_E57EEDA3C, TRAES3BF039300110CFD_g, TRAES3BF074800090CFD_g, TRAES3BF081500070CFD_g, Traes_2BL_6A9EBA685, Traes_6AS_04351D373, Traes_6DL_A426BBEBB, Traes_4DS_8290A2CC9, TRAES3BF084900010CFD_g, TRAES3BF077600080CFD_g, Traes_5DS_F8D323D4D, Traes_1BS_8355862B6, Traes_5AS_03DDF6AEE, Traes_5AS_710247B67, Traes_2DL_7C5521A9F, Traes_5AL_2C5DAF3E2, Traes_7DL_5E66FFB18, Traes_4DL_291AD27BE, Traes_6AL_2EEA40050, Traes_3AS_8D9E4644B, Traes_1BL_060A2BC12,
Traes_6DL_7892214C8, Traes_2BS_D26800667, Traes_4BL_09709607D, TRAES3BF111700150CFD_g, Traes_5BL_2B62E8D38, TRAES3BF115000200CFD_g, Traes_4DS_8102D96DE, Traes_2AL_59DCC909C, Traes_7DS_2B9026548, TRAES3BF036800030CFD_g, Traes_5DL_CCD3729E1, TRAES3BF168600010CFD_g, TRAES3BF096800150CFD_g, Traes_4BL_17AAFD336, Traes_6AL_AE7423361, Traes_2DS_4281100B7, Traes_6DS_441638371, TRAES3BF153400020CFD_g, Traes_6AL_BA0DA1939, Traes_2AS_2EB4C738D, Traes_2DL_6336F5E35, Traes_7DL_73ED28EDC, Traes_5DS_24AE362C4, TRAES3BF034000020CFD_g, Traes_5DL_5AC9B1908,
Traes_1DL_E53D205AE, TRAES3BF049800040CFD_g, Traes_6AL_A31E20493, Traes_4DS_B421A098D, Traes_6BS_612E85484, Traes_2BL_5D16D7435, Traes_1BL_67EBDF570, Traes_2DL_6F0E66DF4, Traes_1AS_D97DFF3B5, Traes_4BL_6C0BB25D1, Traes_6AS_0732EF72F, Traes_4DL_61A868EDD, Traes_1DL_9B3CB7027, Traes_3B_C613F9880, Traes_5DS_8390F804C, Traes_6BS_E44E6DF7B, TRAES3BF067800260CFD_g, Traes_4AS_3B6AE8442, Traes_6DL_6F5E06DB4, Traes_2BS_A6B909925, Traes_2BL_94E2CEC46, Traes_1DS_7ABD11F63, Traes_6AS_559BB058F, Traes_6AL_487ACBF08, Traes_6DS_F7439E268,
Traes_7DS_AAE1F40AB, Traes_4DL_CC64A40E5, Traes_6AS_68F29E12A, Traes_5BS_0BE445E96, Traes_1AL_9FA78D096, TRAES3BF078300020CFD_g, Traes_1AL_E60FA09AE, Traes_5BL_413B16135, Traes_2DS_4C44A381F, TRAES3BF072000010CFD_g, Traes_4DS_83607CF31, Traes_7BS_E45B4B702, Traes_6DS_DF702DB91, Traes_4BS_B7995D60A, Traes_7DL_0BE26A646, Traes_1BL_D63696FF3, Traes_7BL_C12DC1916, TRAES3BF074000020CFD_g, TRAES3BF082800150CFD_g, Traes_2BL_6F3D21EA7, Traes_1DL_D81E7D769, Traes_5BS_EEE0BD0A3, Traes_7BS_3923892F1, Traes_2DS_D31AEAD3E, TRAES3BF073700030CFD_g,
Traes_2DS_742323D13, Traes_5AS_2C7433827, Traes_7BL_B20B3AD18, Traes_1AL_4DD6B23F4, TRAES3BF066900040CFD_g, Traes_5DL_893B796CE, Traes_2AS_BFBFCCAE2, Traes_7DL_1FA87027B, Traes_6AL_9F1580D39, Traes_5AS_7C1851556, Traes_5DL_343B8A525, Traes_1AL_A5D12A2DA, Traes_5BL_3B013886D, TRAES3BF018100050CFD_g, Traes_7BL_6BDA2FFAF, Traes_2AL_9266378A9, Traes_5BS_BD97A829F, Traes_3DL_2C2D73C68, TRAES3BF082400050CFD_g, TRAES3BF138600020CFD_g, Traes_3AS_E4411C749, Traes_4DS_692DEBEEA, Traes_3AS_F72693457, Traes_4DS_5FB17F566, Traes_2DS_B2EE8FA0B,
TRAES3BF104400140CFD_g, TRAES3BF085400010CFD_g, EPlTAEG00000008307, Traes_4DS_3224B7DA2, EPlTAEG00000003919, Traes_7DL_BF0FB78FF, Traes_7DS_552FE43B8, TRAES3BF084600010CFD_g, Traes_4BS_E0095277E, Traes_1AL_C6CACDF78, Traes_6DS_DE84493731, Traes_2DL_4C8968BAF, Traes_5BL_9FCE2D6DB, Traes_4AL_A4B73CC6A1, Traes_5DL_DD9491112, Traes_7DS_D2B62F2C9, TRAES3BF039500140CFD_g, Traes_4AL_DA4353501, Traes_7BS_3525A1349, Traes_6AS_A0537B100, TRAES3BF075600050CFD_g, Traes_4DL_1ADF9BF3C, Traes_1DS_6F00F008A, TRAES3BF070000010CFD_g, Traes_5BS_C92ACDB32,
TRAES3BF069300030CFD_g, Traes_4AL_1F49A9D0D, Traes_7DL_F2F257B36, Traes_1BL_F1066854B, Traes_6AS_0D50E58F7, Traes_7DL_EE2F66851, Traes_2AL_D775EE834, Traes_5DL_3DD5E98D9, Traes_2AL_305F6E359, TRAES3BF271300010CFD_g, Traes_4AL_BDABA3C02, Traes_4AL_862B77F1D, Traes_1DS_570DD8F4C, Traes_2AS_9694B07CC, Traes_2BS_53F22A555, Traes_2AL_9BBB083B7, Traes_7DL_B9EE7632E, Traes_4BL_335FA152B, Traes_2BS_41613B19C, Traes_4DL_453E3B607, Traes_6AS_ECF56A55D, Traes_4DL_2C8040E15, Traes_4DL_2B0D45F5D, Traes_4BS_9E371CAC81, Traes_4DL_D95D2246C,
Traes_5BL_E60B4121F, Traes_4AL_A1BEA87AB, Traes_5BS_C1A527B70, TRAES3BF044400040CFD_g, Traes_2AS_1683BEFD0, Traes_5AL_18D836FF0, Traes_2AL_F0C4759EC, Traes_5BL_BCF02BB9E, TRAES3BF089300110CFD_g, Traes_1AS_477950C75, Traes_5DS_0DA2E4F5D, Traes_7BS_A809315CE, Traes_2BL_B5EB7BF2A, Traes_5BL_BC17E1F6F, Traes_2BL_CA6D7F377, Traes_7AS_57DF73E28, Traes_1BL_730B77AAC, TRAES3BF066900020CFD_g, Traes_2BS_4F464B99D, EPlTAEG00000006408, TRAES3BF034700070CFD_g, Traes_7AL_5AD772D91, EPlTAEG00000001653, TRAES3BF084900020CFD_g, Traes_6AS_D6F29FCB0,
Traes_2BL_ACB5BDC4B, Traes_6BL_14D4790B3, Traes_2BL_A928A2B7F, Traes_2DL_0C646507A, Traes_4AS_F10530F6D2, Traes_2AL_2CCCF0FE5, Traes_5BL_5D43B8D06, Traes_4AL_60A10F6CD, Traes_1BL_0861B4F36, Traes_2AL_6355E52EB, TRAES3BF161200040CFD_g, Traes_5BL_0557FABF5, Traes_1BS_EBE6B9169, Traes_2AS_E82A7163B, Traes_2BL_6FB991299, Traes_2DL_9BBA751F1, Traes_4DS_274AD47ED, Traes_4DS_F0C4FFBA9, Traes_4AS_6D625D7BF, Traes_5BL_79F05AA0E, Traes_6BL_DCD9858FA, TRAES3BF028200050CFD_g, Traes_2AL_53638A8D3, Traes_2AS_5AE335254, Traes_2DL_3F691BC13,
Traes_5BL_1BB35DC30, Traes_4AL_E62F45D521, TRAES3BF087500020CFD_g, Traes_2DS_61CF31341, Traes_5DL_0A7A22BEB, Traes_2AS_581A5397F, Traes_4AL_F26BE3ED71, Traes_5AL_1642902C3, Traes_5AL_98355A4D9, Traes_4BL_64CA7E17F, Traes_6DL_9C29DEC89, Traes_5DL_F6A03D74E, Traes_4AL_0A0BCA67E, Traes_1DS_BB3A94D5B, Traes_4BL_FF3803591, Traes_5DL_9380AD9CE, Traes_4DL_FA3C02199, Traes_2AL_B43DB9879, Traes_1BL_E2B0DED6A, Traes_4BL_D86C060891, TRAES3BF039400080CFD_g, Traes_5DL_2E6379A5D, Traes_3AL_875D38BEF, Traes_5DL_7BE279972, Traes_6DL_7F2175923,
Traes_6AL_5C13D7850, Traes_2DL_7E2FF7CF9, Traes_2AL_6364107F2, Traes_4AL_161D3D25E, Traes_6AS_4976A9260, TRAES3BF102700090CFD_g, TRAES3BF087300010CFD_g, Traes_1AS_D65E3C736, Traes_7BS_67046596F, Traes_4DL_27C195FDE, Traes_7DS_0A6A684F4, Traes_7DL_7ABC73DEF, Traes_2BL_A1A475B0F, Traes_7AS_938494986, Traes_4BL_047C6F1E8, Traes_5DS_B288EE729, Traes_6DL_90C88ED81, Traes_7DS_DB49BB558, Traes_4BL_C75166A06, Traes_5DL_92E9067DE, Traes_6BL_0FE40D887, Traes_4BS_D5FACEFF91, TRAES3BF019800040CFD_g, Traes_6BL_792759E85, TRAES3BF074400030CFD_g,
Traes_6BL_4D9C6410F, Traes_3DS_FCA617ED9, Traes_5DL_76B9DF62C, TRAES3BF089400070CFD_g, Traes_1AL_A117AF398, Traes_5BL_9282A3E81, Traes_2DL_9E3C831EF, Traes_6DL_2F14F99C2, Traes_5BL_64C8EB461, TRAES3BF039300020CFD_NCG, Traes_5BL_E58300466, Traes_5DL_64C6A2250, Traes_2BL_3CF16AEE8, Traes_5BL_8ACC7B4DE, TRAES3BF003800080CFD_g, Traes_5DL_DDFA4F1BF, TRAES3BF048700120CFD_g, Traes_6AL_8880879A2, Traes_7AS_83D84A674, Traes_4DL_82761E00C, Traes_7BL_F326A04E9, Traes_4DS_9256C0D3B, Traes_4DS_98C24B3D0, Traes_4BS_A64DC0FAD, TRAES3BF011100040CFD_g,
Traes_6DS_FA0614C65, Traes_7DL_4632F86F4, TRAES3BF091900060CFD_g, Traes_6AS_6EF7B8338, Traes_4DL_C84A62566, Traes_5BL_B978074E7, Traes_4BL_5BB224A251, TRAES3BF029700090CFD_g, TRAES3BF276900010CFD_g, Traes_2AS_6757FEF7C, Traes_2AL_C4622C807, EPlTAEG00000005217, Traes_7DL_1AA867C10, TRAES3BF024300030CFD_g, Traes_4AS_FB7A0808F, TRAES3BF111700080CFD_g, Traes_4AS_E01B18DB6, Traes_7AS_6E2202D8C, Traes_1DL_A7BB2E556, Traes_2DL_EBA70490E, Traes_1AL_16EECD38D, Traes_5BL_24F7C001D, TRAES3BF003300040CFD_g, Traes_1BL_88065F59A, Traes_2AL_A5D4C703E,
Traes_7AS_D74D1F17A, Traes_2DL_E075C5750, Traes_5BS_9355F8F11, Traes_2DS_6CC925A22, Traes_5DS_70A94705D, Traes_6AL_D1F8AEED5, Traes_2AL_7ECAB2892, Traes_5DL_F2A8D27D3, Traes_2DL_611BC53C7, Traes_6DS_4E1ED9B0E, TRAES3BF123100010CFD_g, Traes_3AS_56AAB384D, Traes_5BL_F69F5C6D6, Traes_2AL_09B84918A, Traes_3AL_3ACCF9332, TRAES3BF010400390CFD_g, Traes_5BL_FB6FB75D9, Traes_5BL_0C9E53191, Traes_2DL_E5188AACC, Traes_2DS_EB6F9DE99, Traes_1AL_881882915, Traes_7AS_28F6458D3, Traes_4AS_7C9340F03, Traes_4AL_A51F384D81, TRAES3BF035300040CFD_g,
Traes_2AS_5A6E08D4E, Traes_4BL_8F6F9CEAB, Traes_4AL_DDA45F040, Traes_4DL_E3A58D0A5, Traes_6AL_504995FB7, Traes_4AL_0A4CEFC07, TRAES3BF091100230CFD_g, Traes_4DL_C241BE8FE, Traes_2DS_CC7470B23, Traes_6AS_760F5B9E1, Traes_1DL_612948031, Traes_3DS_83BC04951, TRAES3BF268000110CFD_g, Traes_5BL_B72FB70EA, Traes_7AS_6C09E619F, Traes_5BL_59FFB7D87, Traes_2BS_540A7DC0D1, Traes_5BL_1FC1D39AF, Traes_3AL_A966AD43D, Traes_5BL_DE2B4A076, TRAES3BF079100090CFD_g, Traes_5DL_E23A44A1A, Traes_6BL_F8CC1424D, Traes_1DS_1A966E69F, Traes_3B_74BE823B11,
Traes_1BL_82AAF9AC3, Traes_2DL_9A7A2A9E2, TRAES3BF043600070CFD_g, Traes_4DS_F4AB5F9B0, Traes_6DS_146800223, Traes_7BL_11808CD43, Traes_6AL_A5C74F8BD, Traes_4AS_F7794E944, TRAES3BF155500010CFD_g, Traes_5BL_0B30EDC17, TRAES3BF156900010CFD_g, Traes_3B_D7F84C82B, Traes_6AL_F264149FA, Traes_7BS_ED1012B35, Traes_2AS_3727AEBE9, Traes_2BS_6CC786685, Traes_1BS_D4B1D6A47, Traes_5DL_ACF5B668F, Traes_4DL_0BF454A73, Traes_1AL_3C7BC48C5, Traes_5BL_675EB1905, Traes_2AS_09457EDD8, Traes_4AS_4F68E3B6B, Traes_7DL_D1DE6B636, Traes_2AL_CD28AB70E,
Traes_2DL_13C10DB2C, Traes_2BL_6867D328E, Traes_2AL_615D6E997, Traes_2DL_795E9A00B, TRAES3BF071100080CFD_g, Traes_5BL_D08E8FE65, Traes_5AL_7DC777E7D, Traes_6BS_2A2EEFC8C, TRAES3BF266400020CFD_g, Traes_6AS_C06FBD883, EPlTAEG00000006813, Traes_2DL_CE97C1E31, Traes_2DS_9524A585A, TRAES3BF066000080CFD_g, Traes_1DS_A20A4E400, TRAES3BF068000020CFD_g, Traes_1BL_09D8BE2C9, Traes_5BL_83C341147, Traes_1DS_345BE46D41, Traes_1AL_3CE563661, TRAES3BF078400030CFD_g, Traes_6AS_D32275D6C, Traes_2AL_25382F498, Traes_6DS_EF3C604B0, Traes_2BL_1E57B73B21,
Traes_1BS_2F70D3EFB, Traes_7AL_BE3253C8F, Traes_3AS_6E3C01A0F, Traes_6DL_1F9D2DD9E, Traes_2DS_FC7D2B346, Traes_2BL_3C908C258, Traes_7AL_3A70F254A, EPlTAEG00000004649, Traes_2BL_5FCD3EBE7, TRAES3BF067800240CFD_g, Traes_4BS_0272D4F2B, Traes_6DS_5EE5BC9B3, Traes_1AL_09B33E005, Traes_2BL_BE05F3E19, Traes_1AS_B1DE9E844, Traes_3AS_84B19E892, Traes_6AS_32423383C, Traes_7DS_DB8FCD033, TRAES3BF079800020CFD_g, Traes_5DL_852F246A7, Traes_2AL_5DAAFDFFE, TRAES3BF097000020CFD_g, Traes_4DS_3A9B44A33, Traes_4DL_9DB94AB1E, Traes_2AS_43E4C3166,
Traes_2DL_03C813801, TRAES3BF089300090CFD_g, Traes_4BL_CE89EFA19, Traes_3DS_B0A36B881, Traes_7DS_01A0AF589, Traes_5DS_AC5D29D23, Traes_5DS_918947860, Traes_4AL_D1EB3990D, TRAES3BF040500030CFD_g, Traes_2DS_688A8FD96, Traes_7DS_4DA318C5A, TRAES3BF077100020CFD_g, Traes_4BS_BE3874083, Traes_5DL_43FC1B296, TRAES3BF030400140CFD_g, Traes_2DL_1F04CA0AF, EPlTAEG00000009727, Traes_2DL_6C6BA8406, Traes_1AL_BB3A0956F, Traes_4DS_2A13108A6, Traes_6DL_D593C7919, Traes_5DL_8DE6C67FA, Traes_2AL_7683BD638, Traes_5AS_EB3D432A9, Traes_4AL_5D644DE5A
